Organism: Macrococcus lamae. Proteins placed by automatic annotation (unreviewed entries).

Sub-pathway: D-ribulose 5-phosphate from D-glucose 6-phosphate (oxidative stage)
Step 1 of 3: glucose-6-phosphate dehydrogenase (NADP(+)) (EC 1.1.1.49); glucose-6-phosphate dehydrogenase [NAD(P)(+)] (EC 1.1.1.363). Genes: zwf (ERX29_00850, A0A4R6BYJ8)
  D-glucose 6-phosphate + NADP(+) = 6-phospho-D-glucono-1,5-lactone + NADPH + H(+) [RHEA:15841]
Step 3 of 3: phosphogluconate dehydrogenase (NADP(+)-dependent, decarboxylating) (EC 1.1.1.44). Genes: gndA (ERX29_00835, A0A4R6BY61)
  6-phospho-D-gluconate + NADP(+) = D-ribulose 5-phosphate + CO2 + NADPH [RHEA:10116]

Not placed at a step:
Member: transketolase (EC 2.2.1.1). Genes: tkt (ERX29_09615, A0A4R6BSF2)
  D-sedoheptulose 7-phosphate + D-glyceraldehyde 3-phosphate = aldehydo-D-ribose 5-phosphate + D-xylulose 5-phosphate [RHEA:10508]
Member: 1-deoxy-D-xylulose-5-phosphate synthase (EC 2.2.1.7). Genes: dxs (ERX29_00750, A0A4R6BXQ0)
  D-glyceraldehyde 3-phosphate + pyruvate + H(+) = 1-deoxy-D-xylulose 5-phosphate + CO2 [RHEA:12605]

Pathway: pentose phosphate pathway (carbohydrate degradation) in Macrococcus lamae.
